DUMP biosynthesis in Candidatus Kinetoplastidibacterium desouzai TCC079E

Class: Pyrimidine metabolism. Proteins placed by automatic annotation (unreviewed entries).

Sub-pathway: dUMP from dCTP (dUTP route)
Step 1 of 2: dCTP deaminase (EC 3.5.4.13). Genes: dcd (CDSE_0303, M1LLL9)
  dCTP + H2O + H(+) = dUTP + NH4(+) [RHEA:22680]
